A KEGG organism pathway
Organism: Mycoplasma phocoeninasale (Prokaryotes > Bacteria > Mycoplasmatota > Mycoplasma)
Projected from a reference pathway through KEGG orthologs, so not all of it need apply to this organism.
Only part of this genome's gene assignments is listed here.

Genes:
eno (HGG64_00620): enolase 1/2/3 [K01689; EC 4.2.1.11]
dnaK (HGG64_01295): molecular chaperone DnaK [K04043]
rnr (HGG64_02895): ribonuclease R [K12573; EC 3.1.13.1]

This pathway is RNA degradation - Mycoplasma phocoeninasale.
KEGG pathway mphn03018
Class: Genetic Information Processing > Folding, sorting and degradation
